Target: Arhgef10l
Organism: Mus musculus (translated from human by orthology)
Evidence: text mining, prediction, high-throughput screens or automatic expansion of pathway diagrams; not curated as such by hand
Identifier: A2AWP8
Protein name: Rho guanine nucleotide exchange factor 10-like protein

Text-mined or predicted regulation:
- Transcription factors without a cited paper, each regulates transcription of Arhgef10l: Adnp, Arnt, Atf3, Cdx2, Ebf1, Elf3, Epas1, Esrra, Fli1, Fosl2, Foxa2, Gata6, Grhl2, Hif1a, Hnf4g, Hsf1, Kdm5b, Klf4, Klf9, Max, Mnt, Myc, Mycn, Myod1, Ncoa2, Nr1h2, Nr2f1, Nr2f2, Pdx1, Pgr, Pou5f1, Prox1, Runx2, Rxra, Smad3, Snai2, Spib, Tcf12, Tcf4, Tead4, Terf2, Tgif2, Tp53, Twist1, Usf1, Yy1, Zbtb7a, Zc3h8, Zeb1, Zfp273, Zfp384, Zfp457, Zfp58, Zfp595, Zfp708, Zfp738, Zfp85, Zkscan1, Znf143, Znf24, Znf263, Znf728, Znf750 [ReMap, DoRothEA confidence D]; Ascl1, Etv4, Tfap4 [HOCOMOCO, JASPAR, ReMap, DoRothEA confidence C]; Ccnt2, E2f6, Ep300, Fosl1, Gata2, Hmgn3, Jun, Junb, Mafk, Rad21, Setdb1, Tal1, Trim28 [ENCODE-distal]; Cebpa, Hnf4a, Prdm14 [PAZAR, ReMap, DoRothEA confidence B]; Cebpb, Jund, Spi1 [ENCODE-distal, ReMap, DoRothEA confidence D]; Ctcf [ENCODE-distal, PAZAR, ReMap, DoRothEA confidence B]; Egr1, Foxa1, Foxp1, Gata3 [PAZAR, DoRothEA confidence D]; Fos [ENCODE-distal, PAZAR, DoRothEA confidence D]; Nfic, Tp63 [HOCOMOCO, ReMap, DoRothEA confidence C]; Sox2 [HOCOMOCO, PAZAR, DoRothEA confidence C]; Stat1 [ENCODE-distal, HOCOMOCO, PAZAR, ReMap, DoRothEA confidence B]; Tfap2c [HOCOMOCO, PAZAR, ReMap, DoRothEA confidence B]; Vdr [JASPAR, ReMap, DoRothEA confidence C]